Indole alkaloid biosynthesis in Strongylocentrotus purpuratus
Subsystem of Path2Models BMID000000141635, a genome-scale metabolic model of Strongylocentrotus purpuratus. It holds 1 reaction and 3 genes.
The model assigns no subsystems; reactions are grouped by the KEGG pathway of their KEGG reaction, so a group may be only a fragment of its pathway. Arrows are two-way because the pipeline did not curate directions.

reaction | equation | compartment | EC | gene rule | PMID
L-Tryptophan decarboxy-lyase | H(+) + L-tryptophan zwitterion <=> CO(2) + tryptaminium | intracellular | 4.1.1.28 | LOC577767 or LOC593847 or LOC757080 or LOC593847 | -